Organism: Chlamydomonas reinhardtii
Source: MapMan bin assignment (MapMan 3, JGI v5.5)

Subgroup 1 (3):
- CHLRE_05g232200v5 (uncharacterized protein)
- CHLRE_16g691552v5 (uncharacterized protein)
- CHLRE_19g750547v5 (uncharacterized protein)

MapMan bin: mitochondrial electron transport / ATP synthesis > NADH-DH (type II) > external;mitochondrial electron transport / ATP synthesis > NADH-DH
Parent bin: mitochondrial electron transport / ATP synthesis > NADH-DH (type II) > external;mitochondrial electron transport / ATP synthesis
Child terms with annotated genes: mitochondrial electron transport / ATP synthesis > NADH-DH (type II) > external;mitochondrial electron transport / ATP synthesis > NADH-DH > type II (3)
